Organism: Fusarium coffeatum. Proteins placed by automatic annotation (unreviewed entries).

Sub-pathway: D-ribose 5-phosphate from D-ribulose 5-phosphate (non-oxidative stage)
Step 1 of 1: ribose-5-phosphate isomerase (EC 5.3.1.6). Genes: FIESC28_02549 (A0A366S7F5)
  aldehydo-D-ribose 5-phosphate = D-ribulose 5-phosphate [RHEA:14657]

Sub-pathway: D-glyceraldehyde 3-phosphate and beta-D-fructose 6-phosphate from D-ribose 5-phosphate and D-xylulose 5-phosphate (non-oxidative stage)
Step 2 of 3: transaldolase (EC 2.2.1.2). Genes: FIESC28_11233 (A0A366QM60), FIESC28_00165 (A0A366SCP6)
  D-sedoheptulose 7-phosphate + D-glyceraldehyde 3-phosphate = D-erythrose 4-phosphate + beta-D-fructose 6-phosphate [RHEA:17053]

Sub-pathway: D-ribulose 5-phosphate from D-glucose 6-phosphate (oxidative stage)
Step 1 of 3: glucose-6-phosphate dehydrogenase (NADP(+)) (EC 1.1.1.49); glucose-6-phosphate dehydrogenase [NAD(P)(+)] (EC 1.1.1.363). Genes: FIESC28_10552 (A0A366QRZ6)
  D-glucose 6-phosphate + NADP(+) = 6-phospho-D-glucono-1,5-lactone + NADPH + H(+) [RHEA:15841]
Step 2 of 3: 6-phosphogluconolactonase (EC 3.1.1.31). Genes: FIESC28_10846 (A0A366QSW7)
  6-phospho-D-glucono-1,5-lactone + H2O = 6-phospho-D-gluconate + H(+) [RHEA:12556]
Step 3 of 3: phosphogluconate dehydrogenase (NADP(+)-dependent, decarboxylating) (EC 1.1.1.44). Genes: FIESC28_07634 (A0A366RE94), FIESC28_01654 (A0A366S8N5)
  6-phospho-D-gluconate + NADP(+) = D-ribulose 5-phosphate + CO2 + NADPH [RHEA:10116]

Sub-pathway: D-xylulose 5-phosphate from D-ribulose 5-phosphate (non-oxidative stage)
Step 1 of 1: ribulose-phosphate 3-epimerase (EC 5.1.3.1). Genes: FIESC28_10378 (A0A366QVN6)
  D-ribulose 5-phosphate = D-xylulose 5-phosphate [RHEA:13677]

Pathway: pentose phosphate pathway (carbohydrate degradation) in Fusarium coffeatum.
